adenine and adenosine salvage VI

Organism: Panicum hallii
Source: PhalliiCyc enzyme list, placed on PMN pathways by enzyme name (computationally predicted pathway/genome database)

Identifier: PWY-6619
Pathway class: Adenine and Adenosine Salvage
Evidence in the reference record: computational

Summary (from the reference record of this pathway):
Adenosine nucleotides can be synthesized de novo. In that route AMP (AMP) is synthesized via inosine-5'-phosphate (IMP) and adenylo-succinate, which is converted to AMP by the action of adenylosuccinate lyase (see adenosine nucleotides de novo biosynthesis). Note that the free base adenine or the ribonucleoside adenosine are not produced via the de novo pathway. Many organisms can also recycle adenosine nucleotides by a combination of degradation and salvage pathways. The degradation pathways are responsible for the conversion of the nucleotides to the nucleoside (adenosine) and free base form (adenine), and further degradation to compounds that can be catabolized to basic building blocks (for example, see adenosine nucleotides degradation II). However, both adenosine and adenine can be salvaged by certain enzymes, and be converted back to nucleotide form. The enzyme adenosine kinase (EC 2.7.1.20) can phosphorylate adenosine directly to the mono-nucleotide AMP. The enzyme has been described in bacteria, yeast, plants and animals [PMID 5092557, 8577746, 11115893, 16511094, 17869216, 19329636]. Other routes from adenosine to AMP involve two steps, and are described in adenine and adenosine salvage I and adenine and adenosine salvage II. Either of these routes enables the organism to salvage the degradation products of adenosine nucleotides, and recycle them back to nucleotide form.

Steps:
1. adenosine + ATP => H+ + AMP + ADP (EC 2.7.1.20; ADENOSINE-KINASE-RXN)
   enzyme: adenosine kinase, encoded by Pahal.1G313000, Pahal.7G221900

Genes (2): Pahal.1G313000, Pahal.7G221900
